Organism: Pelagerythrobacter marensis. Proteins placed by automatic annotation (unreviewed entries).

Sub-pathway: (S)-dihydroorotate from bicarbonate
Step 1 of 3: carbamoyl-phosphate synthase (glutamine-hydrolyzing) (EC 6.3.5.5); glutaminase (EC 3.5.1.2). Genes: carA (AM2010_832, A0A0G3X5V0)
  hydrogencarbonate + L-glutamine + 2 ATP + H2O = carbamoyl phosphate + L-glutamate + 2 ADP + phosphate + 2 H(+) [RHEA:18633]
  L-glutamine + H2O = L-glutamate + NH4(+) [RHEA:15889]
Step 1 of 3: carbamoyl-phosphate synthase (glutamine-hydrolyzing) (EC 6.3.5.5); carbamoyl-phosphate synthase (ammonia) (EC 6.3.4.16). Genes: carB (AM2010_834, A0A0G3X6U3)
  hydrogencarbonate + L-glutamine + 2 ATP + H2O = carbamoyl phosphate + L-glutamate + 2 ADP + phosphate + 2 H(+) [RHEA:18633]
  hydrogencarbonate + NH4(+) + 2 ATP = carbamoyl phosphate + 2 ADP + phosphate + 2 H(+) [RHEA:18029]
Step 2 of 3: aspartate carbamoyltransferase (EC 2.1.3.2). Genes: pyrB (AM2010_312, A0A0G3X4C3)
  carbamoyl phosphate + L-aspartate = N-carbamoyl-L-aspartate + phosphate + H(+) [RHEA:20013]
Step 3 of 3: dihydroorotase (EC 3.5.2.3). Genes: pyrC (AM2010_1358, A0A0G3X9X2)
  (S)-dihydroorotate + H2O = N-carbamoyl-L-aspartate + H(+) [RHEA:24296]

Sub-pathway: orotate from (S)-dihydroorotate (quinone route)
Step 1 of 1: dihydroorotate dehydrogenase (quinone) (EC 1.3.5.2). Genes: pyrD (AM2010_2263, A0A0G3X9U4)
  (S)-dihydroorotate + a quinone = orotate + a quinol [RHEA:30187]

Sub-pathway: UMP from orotate
Step 1 of 2: orotate phosphoribosyltransferase (EC 2.4.2.10). Genes: pyrE (AM2010_1385, A0A0G3X8D1)
  orotidine 5'-phosphate + diphosphate = orotate + 5-phospho-alpha-D-ribose 1-diphosphate [RHEA:10380]
Step 2 of 2: orotidine-5'-phosphate decarboxylase (EC 4.1.1.23). Genes: pyrF (AM2010_1203, A0A0G3X7V5)
  orotidine 5'-phosphate + H(+) = UMP + CO2 [RHEA:11596]

Pathway: UMP biosynthesis via de novo pathway (pyrimidine metabolism) in Pelagerythrobacter marensis.
